EMBL GEMs Chryseobacterium piscicola DSM 21068, a genome-scale metabolic model of Chryseobacterium piscicola DSM 21068: subsystems with one or two reactions
The model file names no subsystems; reactions are grouped by the subsystem or pathway that their identifiers have in BiGG, VMH, KEGG or MetaCyc, so a group may be only a fragment of its pathway.

Ubiquinone and other terpenoid-quinone biosynthesis
- 2-Oxoglutarate + H+ + Isochorismate => 2-Succinyl-6-hydroxy-2,4-cyclohexadiene-1-carboxylate + CO2 + Pyruvate in the cytosol. 2 succinyl 6 hydroxy 2 4 cyclohexadiene 1 carboxylate synthase (EC 2.2.1.9, 2.5.1.64, 4.1.1.71), encoded by WP_076449028.1.

Benzoate degradation
- CoA + 3-Oxoadipyl-CoA => Acetyl-CoA + Succinyl-CoA in the cytosol. 3-oxoadipyl-CoA thiolase (EC 2.3.1.174), encoded by WP_076450137.1.

Urea cycle and metabolism of amino groups
- 4-Aminobutanal + H2O + NADP+ => 4-Aminobutanoate + 2 H+ + NADPH in the cytosol. 4-Aminobutyraldehyde:NAD+ oxidoreductase (EC 1.2.1.3), encoded by WP_076451946.1.

Propanoate metabolism
- ATP + CoA + Propionate (n-C3:0) => AMP + Propanoyl-CoA + Diphosphate in the cytosol. Acetyl-CoA synthase (propionate) (EC 6.2.1.17), encoded by WP_076450763.1 or WP_076451478.1.

Nucleotides and nucleic acids
- ATP + Deoxycytidine => ADP + DCMP + H+ in the cytosol. Deoxycytidine kinase (EC 2.7.1.145, 2.7.1.213, 2.7.1.74), encoded by WP_076450490.1.
- 2 H2O + O2 + Urate => Allantoin + CO2 + Hydrogen peroxide in the cytosol. Uricase (EC 1.7.3.3), encoded by WP_076450452.1.

Nucleotides
- DAMP + DATP <=> 2 DADP in the cytosol. Adenylate kinase (d form), encoded by WP_076452284.1.

Purine metabolism
- 5-Amino-1-(5-Phospho-D-ribosyl)imidazole-4-carboxamide + ATP + Formate => ADP + 5-Formamido-1-(5-phospho-D-ribosyl)imidazole-4-carboxamide + Phosphate in the cytosol. AICART2 (EC 6.3.4.23), no gene assigned.
- ATP + Deoxyadenosine => ADP + DAMP + H+ in the cytosol. Deoxyadenosine kinase (EC 2.7.1.76), encoded by WP_076450490.1.

IMP Biosynthesis
- 5-amino-1-(5-phospho-D-ribosyl)imidazole + CO2 <=> 5-amino-1-(5-phospho-D-ribosyl)imidazole-4-carboxylate + H+ in the cytosol. Phosphoribosylaminoimidazole carboxylase (EC 4.1.1.21), encoded by WP_076450439.1 and WP_076451633.1.

TCA cycle
- NAD+ + Dihydrolipoamide => H+ + NADH + Lipoamide in the cytosol. Pyruvate dehydrogenase (dihydrolipoamide dehydrogenase) reversible (EC 1.8.1.4), encoded by WP_076450324.1 or WP_076451924.1.
- 2-Oxoglutarate + H+ + Lipoamide <=> CO2 + S Succinyldihydrolipoamide in the cytosol. Oxoglutarate dehydrogenase (lipoamide) (EC 1.2.4.2), encoded by WP_076452584.1.

Redox Metabolism
- Hydrogen peroxide + Methanol => Formaldehyde + 2 H2O in the cytosol. Peroxidase (multiple substrates) (EC 1.11.1.7), encoded by WP_076451553.1.
- Formaldehyde + H2O + NAD+ => Formate + 2 H+ + NADH in the cytosol. Aldehyde dehydrogenase  formaldehyde  NAD (EC 1.2.1.46), encoded by WP_076451455.1.

Tryptophan metabolism
- H2O + NAD+ + Indole 3 acetaldehyde => 2 H+ + NADH + Indole 3 acetate in the cytosol. Aldehyde dehydrogenase (indole-3-acetaldehyde, NAD) (EC 1.2.1.3), encoded by WP_076452590.1.

Starch metabolism
- 199 H2O + Amylose (n=300 repeat units, alpha-1,4-glc) => 100 D-Glucose + 100 Maltose in the extracellular space. Amylose hydrolysis by alpha-1,4-amylase, encoded by WP_076450611.1.

Phenylalanine, tyrosine and tryptophan biosynthesis
- Chorismate + Ammonium => Anthranilate + H+ + H2O + Pyruvate in the cytosol. Anthranilate synthase 2 (EC 4.1.3.27), encoded by WP_076450521.1 and WP_076450836.1.

cyanophycin metabolism
- 2 H2O + Cyanophycin (multi-Larginyl-poli [L--aspartic acid]) polimer (n+2) => L-Arginine + L-Aspartate + Cyanophycin (multi-Larginyl-poli [L--aspartic acid]) polimer (n) in the cytosol. Cyanophycinase, encoded by WP_076452570.1.
- L-Arginine + L-Aspartate + 2 ATP + Cyanophycin (multi-Larginyl-poli [L--aspartic acid]) polimer (n) => 2 ADP + 2 H+ + 2 Phosphate + Cyanophycin (multi-Larginyl-poli [L--aspartic acid]) polimer (n+2) in the cytosol. Cyanophycin sinthetase, encoded by WP_076452571.1.

Membrane bioenergetics
- 4 H+ [cytosol] + 0.5 O2 [cytosol] + Menaquinol 7 [cytosol] => H2O [cytosol] + 4 H+ [extracellular space] + Menaquinone 7 [cytosol]. Menauinol oxidase  72 protons, no gene assigned.
- H+ + NADH + Menaquinone 7 => NAD+ + Menaquinol 7 in the cytosol. NADH dehydrogenase  Menaquinone 7  no proton, encoded by WP_076451502.1.

Folate biosynthesis
- Dihydroneopterin => Glycolaldehyde + 2 Amino 4 hydroxy 6 hydroxymethyl 7 8 dihydropteridine in the cytosol. Dihydroneopterin aldolase, encoded by WP_076451535.1.

UTP/CTP de novo Synthesis
- (S)-Dihydroorotate + Menaquinone 6 <=> Orotate + Menaquinol 6 in the cytosol. DHORD3 (EC 1.3.3.1), encoded by WP_076449226.1.

Phenylacetyl-CoA pathway
- CoA + 2 H2O + 1,2-Dihydroxy-1,2-dihydrophenylacetyl-CoA => (3S)-3-Hydroxyadipyl-CoA + Acetyl-CoA + H+ + H2 in the cytosol. 1,2-Dihydroxy-1,2-dihydrophenylacetyl-CoA Hydratase/Isomerase/Ketothiolase complex, encoded by WP_076449764.1 and WP_076449798.1 and WP_076450137.1.

Polyprenyl Metabolism
- Farnesyl diphosphate + 7 Isopentenyl diphosphate => 7 Diphosphate + All trans Decaprenyl diphosphate in the cytosol. Decaprenyl synthase (EC 2.5.1.91), encoded by WP_076452736.1.
- Isopentenyl diphosphate + All trans Decaprenyl diphosphate => Diphosphate + Undecaprenyl diphosphate in the cytosol. Undecaprenyl-diphosphate synthase, encoded by WP_076452736.1.

Energy Metabolism
- 2 Fe3+ [extracellular space] + Ubiquinol [cytosol] => 2 Fe2+ [extracellular space] + 2 H+ [extracellular space] + Ubiquinone [cytosol]. Quinon:iron(III) oxidoreductase, no gene assigned.
- 3 H+ [cytosol] + NADH [cytosol] + Ubiquinone [cytosol] => NAD+ [cytosol] + 2 H+ [extracellular space] + Ubiquinol [cytosol]. NADH dehydrogenase, encoded by WP_076452813.1.

Central Metabolism
- Acetoacetate + Succinyl-CoA => Acetoacetyl-CoA + Succinate in the cytosol. 3-oxoacid CoA-transferase (Succinyl-CoA: acetoacetate) (EC 2.8.3.5), encoded by WP_076452499.1 or WP_076452501.1 or (WP_076452499.1 and WP_076452501.1).
- Menaquinone 8 [cytosol] + Succinate [cytosol] + 2 H+ [periplasm] => Fumarate [cytosol] + 2 H+ [cytosol] + Menaquinol 8 [cytosol]. Fumarate reductase / succinate dehydrogenase (irreversible) (periplasmic, membrane potential dissipating), encoded by WP_076452127.1 and WP_076452128.1 and WP_076452129.1.

Putative Transporters
- D-Galactarate [extracellular space] + H+ [extracellular space] <=> D-Galactarate [cytosol] + H+ [cytosol]. D-galactarte transport via proton symport, reversible, no gene assigned.

Glycine, serine and threonine metabolism
- Glycine + H+ + Lipoylprotein => CO2 + S Aminomethyldihydrolipoylprotein in the cytosol. Glycine-cleavage complex (EC 1.4.4.2), no gene assigned.

One carbon pool by folate
- 5,6,7,8-Tetrahydrofolate + S Aminomethyldihydrolipoylprotein => 5,10-Methylenetetrahydrofolate + Ammonium + Dihydrolipolprotein in the cytosol. Glycine cleavage complex (EC 2.1.2.10), encoded by WP_076450562.1 or (WP_076450038.1 and WP_076450562.1).

Membrane Metabolism
- 5 L Glutamyl L alanine => L-Alanine + 5-Oxoproline in the cytosol. GGLUCT2, no gene assigned.

Glucan Metabolism
- 3 H2O + Beta-1,3/1,4-glucan (Barley, n=4, Glc beta1->3,4 Glc) => 4 D-Glucose in the cytosol. Glucan hydrolysis by beta-1,4- and beta-1,3 glucosidase, encoded by WP_076451663.1.
- 5 H2O + Beta-1,3/1,4-glucan (Barley, n=6, Glc beta1->3,4 Glc) => 6 D-Glucose in the cytosol. Glucan hydrolysis by beta-1,4- and beta-1,3 glucosidase, encoded by WP_076451663.1.

Glyoxylate and dicarboxylate metabolism
- Glycolate + O2 => Glyoxylate + Hydrogen peroxide in the cytosol. Glycolate oxidase (EC 1.1.3.15), no gene assigned.
- Glyoxylate + H2O + NAD+ => 2 H+ + NADH + Oxalate in the cytosol. Glyoxylate oxidase, encoded by WP_076451946.1.

Glycerolipid metabolism
- D-Glyceraldehyde + H2O + NAD+ => (R)-Glycerate + 2 H+ + NADH in the cytosol. D-Glyceraldehyde dehydrogenase (EC 1.2.1.3), encoded by WP_076451946.1 or WP_076452590.1.

Glycogen Metabolism
- 1124 H2O + Glycogen (n=1500 repeat units) (glc alpha 1,4/6 glc) => 750 D-Glucose + 375 Maltose in the extracellular space. Glycogen hydrolysis by samylases, encoded by WP_076450611.1.

Glutathione metabolism
- 2 Reduced glutathione + Hydrogen peroxide => Oxidized glutathione + 2 H2O in the cytosol. Glutathione peridoxase (EC 1.11.1.9), encoded by WP_076450638.1.
- ATP + 2 H2O + 5-Oxoproline => ADP + L-Glutamate + H+ + Phosphate in the cytosol. 5-Oxoproline amidohydrolase (ATP-hydrolysing) (ir) (EC 3.5.2.9), no gene assigned.

Other Amino Acid Metabolism
- L-Alanine + Reduced glutathione => Cys-Gly + 5 L Glutamyl L alanine in the cytosol. G glutamyltransferase (EC 2.3.2.2), encoded by WP_076450541.1.

Terpenoid backbone biosynthesis
- Hydroxymethylglutaryl CoA => Acetoacetate + Acetyl-CoA in the cytosol. Hydroxymethylglutaryl-CoA lyase (EC 4.1.3.4), encoded by WP_076450072.1.

Fatty acid elongation
- Acetyl-CoA + 20 H+ + 7 Malonyl-CoA + 14 NADPH => 7 CO2 + 8 CoA + 6 H2O + Hexadecanoate (n-C16:0) + 14 NADP+ in the cytosol. B-ketoacyl synthetase (palmitate, n-C16:0) (EC 2.3.1.85), encoded by WP_076450099.1 and WP_076450548.1.

Respiratory chain
- D-Lactate + Menaquinone 6 => Pyruvate + Menaquinol 6 in the cytosol. LDH D1, no gene assigned.

Laminarine Metabolism
- H2O + Laminaribiose => 2 D-Glucose in the cytosol. Laminaribiase, encoded by WP_076451663.1.

Fructose and mannose metabolism
- GTP + H+ + D-Mannose 1-phosphate => GDP-D-mannose + Diphosphate in the cytosol. Mannose 1 phosphate guanylyltransferase (EC 2.7.7.13), encoded by WP_076449324.1.
- H+ [extracellular space] + L-Rhamnose [extracellular space] => H+ [cytosol] + L-Rhamnose [cytosol]. L-rhamnose transport via proton symport, encoded by WP_076449859.1.

1 2 Propanediol Catabolism
- CoA + NAD+ + Propanal <=> H+ + NADH + Propanoyl-CoA in the cytosol. Methylmalonate-semialdehyde dehydrogenase (propanol) (EC 1.2.1.87), no gene assigned.

Wood Ljungadhl Pathway
- H+ + 5,10-Methylenetetrahydrofolate + 2 NADH + Ferredoxin (oxidized form 4:2) <=> 5-Methyltetrahydrofolate + 2 NAD+ + Ferredoxin (reduced form 4:2) in the cytosol. 5,10-methylenetetrahydrofolate reductase (Ferredoxin) Electron bifurcating, no gene assigned.

Nicotinate and nicotinamide metabolism
- H+ + Nicotinate + 5-Phospho-alpha-D-ribose 1-diphosphate => Nicotinate D-ribonucleotide + Diphosphate in the cytosol. NAPRTase (EC 2.4.2.11), encoded by WP_076449554.1.

Other
- H+ + Ammonia <=> Ammonium in the cytosol. Ammomnium proton dissociation, spontaneous (no gene).

Biomass and maintenance functions
- ATP + H2O => ADP + H+ + Phosphate in the cytosol. Nucleoside-triphosphatase (ATP) (EC 3.6.4.9), encoded by WP_076449253.1 or WP_076450223.1 or WP_076450905.1.
- ATP + H2O => ADP + H+ + Phosphate in the cytosol. ATP maintenance requirement (EC 3.6.1.15, 3.6.1.3, 3.6.1.5), spontaneous (no gene).

Nitrite metabolism
- Nitrate + Reduced thioredoxin => H2O + Nitrite + Oxidized thioredoxin in the cytosol. NTRARz, encoded by WP_076450705.1.

ORN transport
- ATP [cytosol] + H2O [cytosol] + Ornithine [extracellular space] => ADP [cytosol] + H+ [cytosol] + Ornithine [cytosol] + Phosphate [cytosol]. Ornithine transport via ABC system (EC 3.6.3.21), no gene assigned.

Aromatic Acid Breakdown
- Phenylacetic acid [extracellular space] <=> Phenylacetic acid [periplasm]. Phenylacetic acid transport via outer membrane porin, encoded by WP_076451506.1.

Gluconeogenesis
- H+ + Pyruvate + Lipoamide => CO2 + S-Acetyldihydrolipoamide in the cytosol. Pyruvate dehydrogenase (lipoamide) (EC 1.2.4.1), encoded by WP_076450324.1.
- CoA + S-Acetyldihydrolipoamide <=> Acetyl-CoA + Dihydrolipoamide in the cytosol. Pyruvate dehydrogenase (dihydrolipoamide) reversible (EC 2.3.1.12), no gene assigned.

Phenylalanine metabolism
- H2 + O2 + Phenylacetyl-CoA => 1,2-Dihydroxy-1,2-dihydrophenylacetyl-CoA in the cytosol. Phenylacetyl-CoA oxygenase/reductase, encoded by WP_076449761.1 and WP_076449762.1 and WP_076449763.1 and WP_076450135.1 and WP_076452261.1.

Fatty Acid Metabolism
- H2O + Phosphatidylethanolamine (dioctadecanoyl, n-C18:0) => 2-Acyl-sn-glycero-3-phosphoethanolamine (n-C18:0) + H+ + Octadecanoate (n-C18:0) in the cytosol. PLIPA1E180 (EC 3.1.1.32), no gene assigned.

Respiration
- ATP + Diphosphate => ADP + Inorganic triphosphate in the cytosol. Polyphosphate kinase, encoded by WP_076450221.1 or WP_076452421.1.
- ATP + Phosphate => ADP + Diphosphate in the cytosol. Polyphosphate kinase, encoded by WP_076450221.1 or WP_076452421.1.

Vitamin B6 metabolism
- O2 + Pyridoxine => Hydrogen peroxide + Pyridoxal in the cytosol. Pyridoxine oxidase (EC 1.4.3.5), encoded by WP_076451813.1.

Pyridoxine Metabolism
- 2 Hydrogen peroxide + Pyridoxamine => 2 H2O + Ammonium + 0.5 O2 + Pyridoxal in the cytosol. Pyridoxal oxidase (EC 1.4.3.5), encoded by WP_076451813.1.

Pentose and glucuronate interconversions
- H+ [extracellular space] + Ribitol [extracellular space] => H+ [cytosol] + Ribitol [cytosol]. Ribitol transport in via proton symporter, no gene assigned.
- NAD+ + Ribitol <=> H+ + NADH + D-Ribulose in the cytosol. Ribitol dehydrogenase (EC 1.1.1.56), encoded by WP_076451704.1.

Cofactor and Prosthetic Group Metabolism
- Hydrogen peroxide + Reduced thioredoxin => 2 H2O + Oxidized thioredoxin in the cytosol. Hydrogen peroxide reductase (thioredoxin) (EC 1.11.1.16), encoded by (WP_076448972.1 and WP_076450703.1) or (WP_076448972.1 and WP_076452533.1).

Aromatic Compounds Degradation, Toluene Pathway
- H+ + NADH + O2 + Toluene => H2O + NAD+ + Benzyl alcohol in the cytosol. Toluene monooxygenase  pWW0 (EC 1.14.13, 1.14.13.), no gene assigned.